Organism: Homo sapiens
Evidence: text mining, prediction, high-throughput screens or automatic expansion of pathway diagrams; not curated as such by hand

Text-mined or predicted regulation:
Transcription factors without a cited paper, each regulates transcription of [this gene product]: CEBPA, CTCF, EGR1, ETS1, FOXA1, GATA3, HNF4A, MITF, STAT1, TFAP2C, VDR [PAZAR, DoRothEA confidence D]; CEBPZ, IRF3 [ReMap, DoRothEA confidence D]; E2F1, GATA2 [HOCOMOCO, PAZAR, DoRothEA confidence C]; EBF1, NFYA, NFYB, PBX3 [ENCODE-proximal]; FOS [ENCODE-proximal, PAZAR, DoRothEA confidence D]; SP2 [ENCODE-proximal, ReMap, DoRothEA confidence D]

Target: BPGM
Identifier: P07738
Protein name: Bisphosphoglycerate mutase